MapMan bin: Polyamine metabolism > polyamine conjugation
Species: Anthoceros agrestis
Database: MapMan bin assignment (PLAZA 5.0)
Identifier: 8.4
Parent bin: Polyamine metabolism
Child terms with annotated genes: Polyamine metabolism > polyamine conjugation > polyamine N-acetyltransferase (NATA) (2)

Polyamine metabolism > polyamine conjugation > polyamine N-acetyltransferase (NATA) (2):
- AagrBONN_evm.TU.Sc2ySwM_228.2872
- AagrBONN_evm.TU.Sc2ySwM_228.2558
